Carbohydrate-active enzymes of one genome, by CAZy family (locus or protein name [GenBank protein]).
Glycoside Hydrolases (GH) in 1 proteins; GlycosylTransferases (GT) in 1 proteins; Auxiliary Activitys (AA) in 1 proteins; Carbohydrate-Binding Modules (CBM) in 3 proteins

GH18 (1): chitinase [ABL76047.1]
GT1 (1): UDP-Glc: ecysteroid glucosyltransferase (EgT) [ABL75959.1]
AA10 (1): gp37 [ABL76000.1]
CBM14 (3): p95 [ABL76018.1]; Mv-ORF113 [ABM05429.1]; Mv-ORF118 [ABM05434.1]

Together, these records describe Maruca vitrata MNPV.